Reactions with no subsystem in Intestinibacter bartlettii ERR1022418
Subsystem of AGORA2 Intestinibacter bartlettii ERR1022418, a genome-scale metabolic model of Intestinibacter bartlettii ERR1022418, version 2.01. It holds 1 reaction.

- 0.0030965 10-Formyltetrahydrofolate + 0.0030965 2-Demethylmenaquinone 8 + 0.0030965 5-Methyltetrahydrofolate + 0.0030965 acyl carrier protein + 0.025011 Peptidoglycan polymer (n subunits) + 0.0030965 Adenosylcobalamin + 0.42793 L-alanine + 0.0030965 S-Adenosyl-L-methionine + 0.2467 L-arginine + 0.20083 L-asparagine + 0.20083 L-aspartate + 40.1102 ATP + 0.0030965 calcium(2+) + 0.0030965 Chloride + 0.010648 cardiolipin (tetraoctadecanoyl, n-C18:0) + 0.010648 cardiolipin (14-methyl-hexadecanoyl, anteiso-C17) + 0.010648 cardiolipin (15-methyl-hexadecanoyl, iso-C17) + 0.0030965 Coenzyme A + 0.0030965 Co2+ + 0.084104 CTP + 0.0030965 Cu2+ + 0.076147 L-cysteine + 0.022899 dATP + 0.0091492 dCTP + 0.0091492 dGTP + DNA replication + 0.022899 dTTP + 0.0030965 Flavin adenine dinucleotide oxidized + 0.0030965 Fe2+ + 0.0030965 Fe3+ + 0.21909 L-glutamine + 0.21909 L-glutamate + 0.50987 Glycine + 0.001806 glycerol teichoic acid (n=45), linked, unsubstituted + 0.001806 glycerol teichoic acid (n=45), linked, D-ala substituted + 0.001806 glycerol teichoic acid (n=45), linked, glucose substituted + 0.0030965 Reduced glutathione + 0.13541 GTP + 35.5403 Water + 0.079264 L-histidine + 0.2418 L-isoleucine + 0.0030965 potassium + 0.37539 L-leucine + 0.28544 L-lysine + 0.1278 L-methionine + 0.0030965 magnesium + 0.0030965 Mn2+ + 0.0030965 Menaquinone 8 + 0.0030965 Nicotinamide adenine dinucleotide + 0.0030965 Nicotinamide adenine dinucleotide phosphate + 0.010648 phosphatidylethanolamine (dioctadecanoyl, n-C18:0) + 0.010648 Phosphatidylethanolamine (14-methyl-hexadecanoyl, anteiso-C17) + 0.010648 Phosphatidylethanolamine (15-methyl-hexadecanoyl, iso-C17) + 0.010648 Phosphatidylglycerol (dioctadecanoyl, n-C18:0) + 0.010648 Phosphatidylglycerol (14-methyl-hexadecanoyl, anteiso-C17) + 0.010648 Phosphatidylglycerol (15-methyl-hexadecanoyl, iso-C17) + 0.15452 L-phenylalanine + 0.0030965 Protoheme + 0.18435 L-proline + Protein biosynthesis + 0.0030965 Putrescine + 0.0030965 Pyridoxal 5-phosphate + 0.0030965 Ubiquinone-8 + 0.0030965 Riboflavin + RNA transcription + 0.17946 L-serine + 0.0030965 Siroheme + 0.0030965 sulfate + 0.0030965 Spermidine + 0.001885 minor teichoic acid (acetylgalactosamine glucose phosphate, n=30) + 0.0030965 5,6,7,8-Tetrahydrofolate + 0.0030965 Thiamine diphosphate + 0.21107 L-threonine + 0.047202 L-tryptophan + 0.12068 L-tyrosine + 0.025011 Undecaprenyl diphosphate + 0.090832 UTP + 0.35223 L-valine + 0.0030965 Zinc -> 0.025011 Peptidoglycan polymer (n-1 subunits) + 40 ADP + 0.0030965 apoprotein + Produced biomass + 0.0030965 Cobinamide + 0.0030965 5,6-Dimethylbenzimidazole + 40 proton + 39.9969 hydrogenphosphate + 0.48462 Diphosphate in the cytoplasm. bio1, no gene assigned.